Menaquinone biosynthesis in Formosimonas limnophila

Class: Quinol/quinone metabolism. Proteins placed by automatic annotation (unreviewed entries).

Sub-pathway: menaquinol from 1,4-dihydroxy-2-naphthoate
Step 2 of 2: demethylmenaquinone methyltransferase (EC 2.1.1.163); 2-methoxy-6-polyprenyl-1,4-benzoquinol methylase (EC 2.1.1.201). Genes: ubiE (GCM10009007_12290, A0A8J3CNH8)
  a 2-demethylmenaquinol + S-adenosyl-L-methionine = a menaquinol + S-adenosyl-L-homocysteine + H(+) [RHEA:42640]
  a 2-methoxy-6-(all-trans-polyprenyl)benzene-1,4-diol + S-adenosyl-L-methionine = a 5-methoxy-2-methyl-3-(all-trans-polyprenyl)benzene-1,4-diol + S-adenosyl-L-homocysteine + H(+) [RHEA:28286]
